Sulfur metabolism in Thermodesulfobacterium hveragerdense DSM 12571
Subsystem of EMBL GEMs Thermodesulfobacterium hveragerdense DSM 12571, a genome-scale metabolic model of Thermodesulfobacterium hveragerdense DSM 12571. It holds 3 reactions and 2 genes.
The model file names no subsystems; reactions are grouped by the subsystem or pathway that their identifiers have in BiGG, VMH, KEGG or MetaCyc, so a group may be only a fragment of its pathway.

reaction | equation | compartment | EC | gene rule | PMID
PAPSSH | H2O + 3'-Phosphoadenylyl sulfate => 2 H+ + Adenosine 3',5'-bisphosphate + Sulfate | cytosol | 3.6.2.2 | - | -
Sulfite reductase (menaquinol) periplasmic | 3 Menaquinol 8 [cytosol] + 2 H+ [periplasm] + Sulfite [periplasm] => 3 Menaquinone 8 [cytosol] + 3 H2O [periplasm] + Hydrogen sulfide [periplasm] | several | - | WP_028840962.1 and WP_028840963.1 | -
Sulfite reductase (cytochrome) periplasmic | 8 H+ + Sulfite + 6 Periplasmic cytochromes c type - reduced => 3 H2O + Hydrogen sulfide + 6 Periplasmic cytochromes c type oxidized | periplasm | - | WP_028840963.1 | -

Genes: WP_028840962.1, WP_028840963.1